# Bacterial chemotaxis - Rhodocytophaga rosea
KEGG pathway rhoz02030
Organism: Rhodocytophaga rosea (Prokaryotes > Bacteria > Bacteroidota > Rhodocytophaga)
Projected from a reference pathway through KEGG orthologs, so not all of it need apply to this organism.
Class: Cellular Processes > Cell motility

[Interactions and regulation (reference wiring, genes placed by orthology)]
* GXP67_14325 [cheA]/GXP67_16590 [cheA] activates GXP67_14315 [cheY]/GXP67_16585 [cheY] and cheB group (cheB, GXP67_15640 [cheB], GXP67_16635 [cheB], GXP67_22010 [cheB], GXP67_00695 [cheBR], GXP67_00780 [cheBR], GXP67_25950 [cheBR], GXP67_28455 [cheBR]) by phosphorylation.
* cheB group activates and inhibits GXP67_14300 [mcp] group (GXP67_14300 [mcp], GXP67_16570 [mcp], GXP67_16600 [mcp], GXP67_16615 [mcp], GXP67_27465 [mcp], GXP67_31255 [mcp], GXP67_35430 [mcp], GXP67_35890 [mcp]) by demethylation.
* GXP67_14300 [mcp] group activates the complex of GXP67_14305 [cheW]/GXP67_16595 [cheW] + GXP67_14325 [cheA]/GXP67_16590 [cheA].
* GXP67_14310 [cheD]/GXP67_16630 [cheD] activates GXP67_14300 [mcp] group.
* GXP67_14330 [cheR] group (GXP67_14330 [cheR], GXP67_15635 [cheR], GXP67_16620 [cheR], GXP67_00695 [cheBR], GXP67_00780 [cheBR], GXP67_25950 [cheBR], GXP67_28455 [cheBR]) activates and inhibits GXP67_14300 [mcp] group by methylation.
* D-Ribose activates GXP67_09060 [rbsB] group (GXP67_09060 [rbsB], GXP67_13145 [rbsB], GXP67_17685 [rbsB], GXP67_30415 [rbsB]).

[Genes]
* GXP67_14300: PAS domain S-box protein [K03406]
* GXP67_16570: PAS domain-containing protein [K03406]
* GXP67_16600: HAMP domain-containing protein [K03406]
* GXP67_16615: HAMP domain-containing protein [K03406]
* GXP67_27465: HAMP domain-containing protein [K03406]
* GXP67_31255: methyl-accepting chemotaxis protein [K03406]
* GXP67_35430: PAS domain S-box protein [K03406]
* GXP67_35890: HAMP domain-containing protein [K03406]
* GXP67_09060: ABC transporter substrate-binding protein [K10439]
* GXP67_13145: ABC transporter substrate-binding protein [K10439]
* GXP67_17685: sugar ABC transporter substrate-binding protein [K10439]
* GXP67_30415: D-ribose ABC transporter substrate-binding protein [K10439]
* GXP67_14325: chemotaxis protein CheA [K03407; EC 2.7.13.3]
* GXP67_16590: chemotaxis protein CheA [K03407; EC 2.7.13.3]
* GXP67_14305: purine-binding chemotaxis protein CheW [K03408]
* GXP67_16595: chemotaxis protein CheW [K03408]
* GXP67_14315: response regulator [K03413]
* GXP67_16585: response regulator [K03413]
* cheB (GXP67_14320): chemotaxis-specific protein-glutamate methyltransferase CheB [K03412; EC 3.1.1.61, 3.5.1.44]
* GXP67_15640: chemotaxis protein CheB [K03412; EC 3.1.1.61, 3.5.1.44]
* GXP67_16635: chemotaxis response regulator protein-glutamate methylesterase [K03412; EC 3.1.1.61, 3.5.1.44]
* GXP67_22010: chemotaxis protein CheB [K03412; EC 3.1.1.61, 3.5.1.44]
* GXP67_00695: chemotaxis protein CheR [K13924; EC 2.1.1.80, 3.1.1.61]
* GXP67_00780: chemotaxis protein CheR [K13924; EC 2.1.1.80, 3.1.1.61]
* GXP67_25950: PAS domain-containing protein [K13924; EC 2.1.1.80, 3.1.1.61]
* GXP67_28455: PAS domain-containing protein [K13924; EC 2.1.1.80, 3.1.1.61]
* GXP67_14310: chemotaxis protein CheD [K03411; EC 3.5.1.44]
* GXP67_16630: chemotaxis protein CheD [K03411; EC 3.5.1.44]
* GXP67_14330: protein-glutamate O-methyltransferase CheR [K00575; EC 2.1.1.80]
* GXP67_15635: protein-glutamate O-methyltransferase CheR [K00575; EC 2.1.1.80]
* GXP67_16620: protein-glutamate O-methyltransferase [K00575; EC 2.1.1.80]
* GXP67_24390: OmpA family protein [K02557]
